Protoheme biosynthesis in Hymenobacter mucosus

Class: Porphyrin-containing compound metabolism. Proteins placed by automatic annotation (unreviewed entries).

Sub-pathway: protoheme from protoporphyrin-IX
Step 1 of 1: protoporphyrin ferrochelatase (EC 4.98.1.1); coproporphyrin ferrochelatase (EC 4.99.1.9). Genes: hemH (SAMN06269173_106312, A0A238Z4K0)
  heme b + 2 H(+) = protoporphyrin IX + Fe(2+) [RHEA:22584]
  Fe-coproporphyrin III + 2 H(+) = coproporphyrin III + Fe(2+) [RHEA:49572]

Not placed at a step:
Member: coproporphyrinogen III oxidase (coproporphyrin-forming) (EC 1.3.3.15). Genes: SAMN06269173_104542 (A0A238Y1U1)
  coproporphyrinogen III + 3 O2 = coproporphyrin III + 3 H2O2 [RHEA:43436]
